ADP-L-glycero-beta-D-manno-heptose biosynthesis in Thiothrix nivea DSM 5205

Class: Nucleotide-sugar biosynthesis. Proteins placed by automatic annotation (unreviewed entries).

Sub-pathway: ADP-L-glycero-beta-D-manno-heptose from D-glycero-beta-D-manno-heptose 7-phosphate
Step 1 of 4: D-glycero-beta-D-manno-heptose-7-phosphate kinase (EC 2.7.1.167); D-glycero-beta-D-manno-heptose 1-phosphate adenylyltransferase (EC 2.7.7.70). Genes: hldE (Thini_3869, A0A656HM39)
  D-glycero-beta-D-manno-heptose 7-phosphate + ATP = D-glycero-beta-D-manno-heptose 1,7-bisphosphate + ADP + H(+) [RHEA:27473]
  D-glycero-beta-D-manno-heptose 1-phosphate + ATP + H(+) = ADP-D-glycero-beta-D-manno-heptose + diphosphate [RHEA:27465]
